Organism: Flagellimonas alvinocaridis. Proteins placed by automatic annotation (unreviewed entries).

Sub-pathway: 2-oxobutanoate from L-threonine
Step 1 of 1: threonine ammonia-lyase (EC 4.3.1.19). Genes: ilvA (EZV76_12495, A0A4S8RKQ8)
  L-threonine = 2-oxobutanoate + NH4(+) [RHEA:22108]

Sub-pathway: L-isoleucine from 2-oxobutanoate
Step 1 of 4: acetolactate synthase (EC 2.2.1.6). Genes: ilvB (EZV76_12475, A0A4S8RIP3), ilvN (EZV76_12485, A0A4S8RJW8)
  2 pyruvate + H(+) = (2S)-2-acetolactate + CO2 [RHEA:25249]
Step 2 of 4: ketol-acid reductoisomerase (NADP(+)) (EC 1.1.1.86); ketol-acid reductoisomerase [NAD(P)(+)] (EC 1.1.1.383). Genes: ilvC (EZV76_12490, A0A4S8RKX3)
  (2R)-2,3-dihydroxy-3-methylbutanoate + NADP(+) = (2S)-2-acetolactate + NADPH + H(+) [RHEA:22068]
  (2R,3R)-2,3-dihydroxy-3-methylpentanoate + NADP(+) = (S)-2-ethyl-2-hydroxy-3-oxobutanoate + NADPH + H(+) [RHEA:13493]
Step 3 of 4: dihydroxy-acid dehydratase (EC 4.2.1.9). Genes: ilvD (EZV76_12470, A0A4S8RIP1)
  (2R,3R)-2,3-dihydroxy-3-methylpentanoate = (S)-3-methyl-2-oxopentanoate + H2O [RHEA:27694]
  (2R)-2,3-dihydroxy-3-methylbutanoate = 3-methyl-2-oxobutanoate + H2O [RHEA:24809]
Step 4 of 4: branched-chain-amino-acid transaminase (EC 2.6.1.42). Genes: EZV76_06455 (A0A4S8RSS3)
  L-leucine + 2-oxoglutarate = 4-methyl-2-oxopentanoate + L-glutamate [RHEA:18321]
  L-valine + 2-oxoglutarate = 3-methyl-2-oxobutanoate + L-glutamate [RHEA:24813]
  L-isoleucine + 2-oxoglutarate = (S)-3-methyl-2-oxopentanoate + L-glutamate [RHEA:24801]

Pathway: L-isoleucine biosynthesis (amino-acid biosynthesis) in Flagellimonas alvinocaridis.
